Photosynthesis > photophosphorylation > photosystem I > LHC-I complex > component LHCa2
Chara braunii, MapMan bin assignment (PLAZA 5.0)

Identifier: 1.1.4.1.2
Parent bin: Photosynthesis > photophosphorylation > photosystem I > LHC-I complex

Genes assigned to this bin (1):
- CBR_g40448
